A KEGG organism pathway
Organism: Mangrovibacillus cuniculi (Prokaryotes > Bacteria > Bacilli > Mangrovibacillus)
The steps and any description are KEGG's general ones. This genome's genes are matched to them by orthology.

## Reaction sequence 1
1. L-Aspartate => 4-Phospho-L-aspartate. ATP + L-Aspartate <=> ADP + 4-Phospho-L-aspartate (R00480, EC 2.7.2.4). Catalysed by aspartate kinase: G8O30_09360.
2. 4-Phospho-L-aspartate => L-Aspartate 4-semialdehyde. L-Aspartate 4-semialdehyde + Orthophosphate + NADP+ <=> 4-Phospho-L-aspartate + NADPH + H+ (R02291, EC 1.2.1.11). Catalysed by aspartate-semialdehyde dehydrogenase: asd (G8O30_05150).
3. L-Aspartate 4-semialdehyde <=> L-Homoserine. L-Homoserine + NAD+ <=> L-Aspartate 4-semialdehyde + NADH + H+ (R01773, EC 1.1.1.3). Catalysed by homoserine dehydrogenase: G8O30_11240. Alternatively: L-Homoserine + NADP+ <=> L-Aspartate 4-semialdehyde + NADPH + H+ (R01775, EC 1.1.1.3). Catalysed by homoserine dehydrogenase: G8O30_11240.
4. L-Homoserine => O-Phospho-L-homoserine. ATP + L-Homoserine <=> ADP + O-Phospho-L-homoserine (R01771, EC 2.7.1.39). Catalysed by homoserine kinase: G8O30_05310.
5. O-Phospho-L-homoserine => L-Threonine. O-Phospho-L-homoserine + H2O <=> L-Threonine + Orthophosphate (R01466, EC 4.2.3.1). Catalysed by threonine synthase: G8O30_05305.

## Reaction sequence 2
1. Glycine + Lipoylprotein <=> [Protein]-S8-aminomethyldihydrolipoyllysine + CO2 (R03425, EC 1.4.4.2). Catalysed by glycine cleavage system P protein (glycine dehydrogenase) subunit 1: G8O30_07695; glycine cleavage system P protein (glycine dehydrogenase) subunit 2: G8O30_07690.
2. [Protein]-S8-aminomethyldihydrolipoyllysine + Tetrahydrofolate <=> Dihydrolipoylprotein + 5,10-Methylenetetrahydrofolate + Ammonia (R04125, EC 2.1.2.10). Catalysed by glycine cleavage system T protein (aminomethyltransferase): gcvT (G8O30_07700).
3. Dihydrolipoylprotein => Lipoylprotein. Dihydrolipoylprotein + NAD+ <=> Lipoylprotein + NADH + H+ (R03815, EC 1.8.1.4). Catalysed by dihydrolipoyl dehydrogenase: lpdA (G8O30_04080), lpdA (G8O30_07440).
4. From the substrate of step 2: Glycine + Tetrahydrofolate => Ammonia + 5,10-Methylenetetrahydrofolate. Glycine + Tetrahydrofolate + NAD+ <=> 5,10-Methylenetetrahydrofolate + Ammonia + CO2 + NADH + H+ (R01221, EC 1.4.1.27). Catalysed by glycine cleavage system P protein (glycine dehydrogenase) subunit 1: G8O30_07695; glycine cleavage system P protein (glycine dehydrogenase) subunit 2: G8O30_07690; dihydrolipoyl dehydrogenase: lpdA; glycine cleavage system T protein (aminomethyltransferase): gcvT; glycine cleavage system H protein: gcvH (G8O30_10835).

## Further reactions
Glycine <=> L-Serine. 5,10-Methylenetetrahydrofolate + Glycine + H2O <=> Tetrahydrofolate + L-Serine (R00945, EC 2.1.2.1). Catalysed by glycine hydroxymethyltransferase: G8O30_12475.
L-Serine => Pyruvate. L-Serine <=> Pyruvate + Ammonia (R00220, EC 4.3.1.17). Catalysed by L-serine dehydratase: sdaAB (G8O30_04690), sdaAA (G8O30_04695).
L-Cystathionine <=> L-Cysteine. L-Cystathionine + H2O <=> L-Cysteine + Ammonia + 2-Oxobutanoate (R01001, EC 4.4.1.1). Catalysed by cystathionine gamma-lyase / homocysteine desulfhydrase: G8O30_08385.
Glycine <=> L-2-Amino-3-oxobutanoic acid. Acetyl-CoA + Glycine <=> CoA + L-2-Amino-3-oxobutanoic acid (R00371, EC 2.3.1.29). Catalysed by glycine C-acetyltransferase: G8O30_12900.
L-Serine => Phosphatidylserine. CDP-diacylglycerol + L-Serine <=> CMP + Phosphatidylserine (R01800, EC 2.7.8.8). Catalysed by CDP-diacylglycerol---serine O-phosphatidyltransferase: pssA (G8O30_08300).
L-Serine => L-Tryptophan. L-Serine + Indoleglycerol phosphate <=> L-Tryptophan + D-Glyceraldehyde 3-phosphate + H2O (R02722, EC 4.2.1.20). Catalysed by tryptophan synthase alpha chain: G8O30_06125; tryptophan synthase beta chain: trpB (G8O30_06130).
2-Phospho-D-glycerate <=> 3-Phospho-D-glycerate (R01518, EC 5.4.2.11, 5.4.2.12). Catalysed by 2,3-bisphosphoglycerate-dependent phosphoglycerate mutase: G8O30_00320; 2,3-bisphosphoglycerate-independent phosphoglycerate mutase: G8O30_11035.

This pathway is Glycine, serine and threonine metabolism - Mangrovibacillus cuniculi.
KEGG pathway mcui00260
Class: Metabolism > Amino acid metabolism

Serine is derived from 3-phospho-D-glycerate, an intermediate of glycolysis, and glycine is derived from serine. Threonine is an essential amino acid, which animals cannot synthesize. In bacteria and plants, threonine is derived from aspartate.

## Modules complete in this genome
Threonine biosynthesis, aspartate => homoserine => threonine (M00018)
Glycine cleavage system (M00621)
